Carbohydrate-active enzymes of one genome, by CAZy family (locus or protein name [GenBank protein]).
Glycoside Hydrolases (GH) in 52 proteins; GlycosylTransferases (GT) in 64 proteins; Carbohydrate Esterases (CE) in 2 proteins; Auxiliary Activitys (AA) in 6 proteins; Carbohydrate-Binding Modules (CBM) in 15 proteins

GH5
  H812_YJM1401B00157 [AJQ16487.1]
  H812_YJM1401I00180 [AJR49432.1]
  H812_YJM1401O00354 (Spr1) [AJU03375.1]
  H812_YJM1401D00491 (Exg2) [AJV04267.1]
  H812_YJM1401L05129 (Exg1) [AJV61157.1]
GH13
  H812_YJM1401G00553 (Ima1) [AJS29525.1]
  H812_YJM1401J00005 (Ima5) [AJV45423.1]
  H812_YJM1401J00002 (Ima4) [AJV45421.1]
GH13+GH133
  H812_YJM1401P00458 (Gdb1) [AJW05075.1]
GH15
  H812_YJM1401I00080 (Sga1) [AJR49343.1]
GH16
  H812_YJM1401G00404 (Skn1) [AJS29391.1]
  H812_YJM1401G00456 (Crh1) [AJS29433.1]
  H812_YJM1401P00431 (Kre6) [AJW05050.1]
GH17
  H812_YJM1401G00548 (Bgl2) [AJS29520.1]
  H812_YJM1401G00545 (Scw4) [AJS29517.1]
  H812_YJM1401G00232 (Scw11) [AJS29241.1]
  H812_YJM1401M00464 (Scw10) [AJS90974.1]
GH18
  H812_YJM1401D00600 (Cts2) [AJV04365.1]
GH18+CBM19
  H812_YJM1401L05116 (Cts1) [AJV61144.1]
GH28
  H812_YJM1401J00315 (Pgu1) [AJV45700.1]
GH31
  H812_YJM1401B00329 (Rot2) [AJQ16653.1]
GH37
  H812_YJM1401B00102 (Nth2) [AJQ16438.1]
  H812_YJM1401D00238 (Nth1) [AJV04035.1]
GH38
  H812_YJM1401G00107 (Ams1) [AJS29129.1]
GH47
  H812_YJM1401H00265 (Mnl1) [AJU19037.1]
  H812_YJM1401L00120 (Mnl2) [AJV60953.1]
  H812_YJM1401J00294 (Mns1) [AJV45680.1]
GH63
  H812_YJM1401G00233 (Cwh41) [AJS29242.1]
GH65
  H812_YJM1401P00302 (Ath1) [AJW04935.1]
GH72
  H812_YJM1401M00367 (Gas3) [AJS90883.1]
  H812_YJM1401O00028 (Gas4) [AJU03080.1]
  H812_YJM1401O00132 (Gas5) [AJU03176.1]
GH72+CBM43
  H812_YJM1401M00466 (Gas1) [AJS90976.1]
  H812_YJM1401L05170 (Gas2) [AJV61191.1]
GH76
  H812_YJM1401M00391 (Dfg5) [AJS90906.1]
  H812_YJM1401K00177 (Dcw1) [AJS49864.1]
GH81
  H812_YJM1401N00398 (Dse4) [AJT26454.1]
  H812_YJM1401L00200 (Acf2) [AJV61027.1]
GH132
  H812_YJM1401I00054 (Sim1) [AJR49321.1]
  H812_YJM1401M00399 [AJS90913.1]
  H812_YJM1401N00259 (Sun4) [AJT26331.1]
  H812_YJM1401K00267 (Uth1) [AJS49945.1]
  H812_YJM1401J00097 (Nca3) [AJV45510.1]
GHnc
  H812_YJM1401B00180 (Ecm33) [AJQ16509.1]
  H812_YJM1401C00024 (Sps22) [AJQ33334.1]
  H812_YJM1401M00347 [AJS90864.1]
  H812_YJM1401D00745 (Sps2) [AJV04504.1]
  H812_YJM1401D00291 (Pst1) [AJV04081.1]
GT1
  H812_YJM1401B00173 (Alg14) [AJQ16502.1]
  H812_YJM1401G00213 (Alg13) [AJS29225.1]
  H812_YJM1401L05025 (Atg26) [AJV61059.1]
GT2
  H812_YJM1401B00123 (Chs3) [AJQ16458.1]
  H812_YJM1401B00138 (Chs2) [AJQ16471.1]
  H812_YJM1401N00136 (Chs1) [AJT26215.1]
  H812_YJM1401P00052 (Alg5) [AJW04698.1]
  H812_YJM1401P00457 (Dpm1) [AJW05074.1]
GT3
  H812_YJM1401F00078 (Gsy1) [AJV23815.1]
  H812_YJM1401L05089 (Gsy2) [AJV61118.1]
GT4
  H812_YJM1401G00195 (Alg2) [AJS29210.1]
  H812_YJM1401N00276 (Alg11) [AJT26347.1]
  H812_YJM1401P00104 (Spt14) [AJW04748.1]
GT8
  H812_YJM1401O00482 (Gnt1) [AJU03491.1]
  H812_YJM1401J00076 (Glg2) [AJV45489.1]
GT15
  H812_YJM1401B00307 (Ktr3) [AJQ16633.1]
  H812_YJM1401B00299 (Ktr4) [AJQ16625.1]
  H812_YJM1401N00299 (Ktr5) [AJT26366.1]
  H812_YJM1401K00285 (Ktr2) [AJS49962.1]
  H812_YJM1401O00265 (Ktr1) [AJU03294.1]
  H812_YJM1401D00708 (Kre2) [AJV04469.1]
  H812_YJM1401P00225 (Ktr6) [AJW04862.1]
  H812_YJM1401J00074 (Yur1) [AJV45487.1]
GT20
  H812_YJM1401B00227 (Tps1) [AJQ16554.1]
  H812_YJM1401M00034 (Tsl1) [AJS90585.1]
  H812_YJM1401M00417 (Tps3) [AJS90929.1]
  H812_YJM1401D00312 (Tps2) [AJV04100.1]
GT22
  H812_YJM1401G00119 (Gpi10) [AJS29141.1]
  H812_YJM1401N00358 (Alg12) [AJT26420.1]
  H812_YJM1401N00113 (Alg9) [AJT26193.1]
  H812_YJM1401O00312 (Smp3) [AJU03337.1]
GT24
  H812_YJM1401O00495 (Kre5) [AJU03504.1]
GT32
  H812_YJM1401B00261 (Csh1) [AJQ16588.1]
  H812_YJM1401G00222 (Och1) [AJS29232.1]
  H812_YJM1401P00221 (Sur1) [AJW04859.1]
  H812_YJM1401J00240 (Hoc1) [AJV45631.1]
GT33
  H812_YJM1401B00213 (Alg1) [AJQ16540.1]
GT34
  H812_YJM1401D00475 (Mnn10) [AJV04251.1]
  H812_YJM1401J00033 (Mnn11) [AJV45449.1]
GT35
  H812_YJM1401P00434 (Gph1) [AJW05052.1]
GT39
  H812_YJM1401A00044 (Pmt2) [AJO97048.1]
  H812_YJM1401G00466 (Pmt6) [AJS29442.1]
  H812_YJM1401O00483 (Pmt3) [AJU03492.1]
  H812_YJM1401D00148 (Pmt5) [AJV03955.1]
  H812_YJM1401D00147 (Pmt1) [AJV03954.1]
  H812_YJM1401J00307 (Pmt4) [AJV45693.1]
GT48
  H812_YJM1401G00292 (Gsc2) [AJS29297.1]
  H812_YJM1401M00465 (Fks3) [AJS90975.1]
  H812_YJM1401L05169 (Fks1) [AJV61190.1]
GT57
  H812_YJM1401O00166 (Alg6) [AJU03204.1]
  H812_YJM1401O00233 (Alg8) [AJU03264.1]
GT58
  H812_YJM1401B00026 (Alg3) [AJQ16371.1]
GT59
  H812_YJM1401G00496 (Die2) [AJS29469.1]
GT62
  H812_YJM1401M00017 (Van1) [AJS90571.1]
  H812_YJM1401E00040 (Anp1) [AJU51112.1]
  H812_YJM1401P00228 (Mnn9) [AJW04865.1]
GT66
  H812_YJM1401G00237 (Stt3) [AJS29246.1]
GT71
  H812_YJM1401B00115 (Mnn2) [AJQ16450.1]
  H812_YJM1401I00157 (Mnt3) [AJR49411.1]
  H812_YJM1401G00007 (Mnt2) [AJS29035.1]
  H812_YJM1401N00391 (Mnt4) [AJT26449.1]
  H812_YJM1401E00080 (Mnn1) [AJU51145.1]
  H812_YJM1401J00030 (Mnn5) [AJV45446.1]
GT76
  H812_YJM1401B00105 (Gpi18) [AJQ16441.1]
CE4
  H812_YJM1401L05137 (Cda1) [AJV61163.1]
  H812_YJM1401L05139 (Cda2) [AJV61165.1]
AA1
  H812_YJM1401M00201 (Fet3) [AJS90730.1]
  H812_YJM1401D00730 (Gmc1) [AJV04491.1]
  H812_YJM1401F00016 (Fet5) [AJV23762.1]
AA6
  H812_YJM1401B00152 (Rfs1) [AJQ16483.1]
  H812_YJM1401C00069 (Ycp4) [AJQ33375.1]
  H812_YJM1401D00267 (Pst2) [AJV04061.1]
CBM18+GH16
  H812_YJM1401E00036 (Utr2) [AJU51108.1]
  H812_YJM1401L05047 (Crr1) [AJV61081.1]
CBM21
  H812_YJM1401I00126 (Pig2) [AJR49384.1]
  H812_YJM1401E00144 (Gip2) [AJU51204.1]
  H812_YJM1401O00341 (Gac1) [AJU03363.1]
  H812_YJM1401L05105 (Pig1) [AJV61133.1]
CBM48
  H812_YJM1401G00054 (Sip2) [AJS29081.1]
  H812_YJM1401N00153 (Mdg1) [AJT26231.1]
  H812_YJM1401E00112 (Gal83) [AJU51174.1]
  H812_YJM1401H00205 (Crp1) [AJU18981.1]
  H812_YJM1401P00093 (Uip4) [AJW04738.1]
CBM48+GH13
  H812_YJM1401E00069 (Glc3) [AJU51136.1]

Name of this entry: Saccharomyces cerevisiae YJM1401.